Myo-inositol biosynthesis in Leishmania mexicana MHOM/GT/2001/U1103

Class: Polyol metabolism. Proteins placed by automatic annotation (unreviewed entries).

Sub-pathway: myo-inositol from D-glucose 6-phosphate
Step 1 of 2: inositol-3-phosphate synthase (EC 5.5.1.4). Genes: LMXM_14_1360 (E9APY4)
  D-glucose 6-phosphate = 1D-myo-inositol 3-phosphate [RHEA:10716]
Step 2 of 2: inositol-phosphate phosphatase (EC 3.1.3.25). Genes: LMXM_17_1390 (E9ARB3)
  a myo-inositol phosphate + H2O = myo-inositol + phosphate [RHEA:24056]
